5-phospho-alpha-D-ribose 1-diphosphate biosynthesis in Cryobacterium gelidum

Class: Metabolic intermediate biosynthesis. Proteins placed by automatic annotation (unreviewed entries).

Sub-pathway: 5-phospho-alpha-D-ribose 1-diphosphate from D-ribose 5-phosphate (route I)
Step 1 of 1: ribose-phosphate diphosphokinase (EC 2.7.6.1). Genes: prs (E3T50_04900, A0A4R9AYT6)
  D-ribose 5-phosphate + ATP = 5-phospho-alpha-D-ribose 1-diphosphate + AMP + H(+) [RHEA:15609]
